EMBL GEMs Actinoplanes utahensis NRRL 12052: Nucleotide Salvage Pathway
Organism: Actinoplanes utahensis NRRL 12052
113 reactions and 82 genes.
The model file names no subsystems; reactions are grouped by the subsystem or pathway that their identifiers have in BiGG, VMH, KEGG or MetaCyc, so a group may be only a fragment of its pathway.

1. 2',3'-cyclic-nucleotide phosphodiesterase (UMP) (periplasm) (23PDE2pp), EC 3.1.4.16
   2',3'-Cyclic UMP + H2O → 3'-UMP + H+  (periplasm)
   Genes: WP_043525361.1

2. 3'-nucleotidase (UMP) (periplasm) (3NTD2pp), EC 3.1.3.6
   3'-UMP + H2O → Phosphate + Uridine  (periplasm)
   Genes: WP_043525361.1

3. 2',3'-cyclic-nucleotide phosphodiesterase (CMP) (periplasm) (23PDE4pp), EC 3.1.4.16
   2',3'-Cyclic CMP + H2O → 3'-cmp + H+  (periplasm)
   Genes: WP_043525361.1

4. 3'-nucleotidase (CMP) (periplasm) (3NTD4pp), EC 3.1.3.6
   3'-cmp + H2O → Cytidine + Phosphate  (periplasm)
   Genes: WP_043525361.1

5. 2',3'-cyclic-nucleotide phosphodiesterase (AMP) (periplasm) (23PDE7pp), EC 3.1.4.16
   2',3'-Cyclic AMP + H2O → 3'-AMP + H+  (periplasm)
   Genes: WP_043525361.1

6. 3'-nucleotidase (AMP) (periplasm) (3NTD7pp), EC 3.1.3.6
   3'-AMP + H2O → Adenosine + Phosphate  (periplasm)
   Genes: WP_043525361.1

7. 2',3'-cyclic-nucleotide phosphodiesterase (GMP) (periplasm) (23PDE9pp), EC 3.1.4.16
   2',3'-Cyclic GMP + H2O → 3'-GMP + H+  (periplasm)
   Genes: WP_043525361.1

8. 3'-nucleotidase (GMP) (periplasm) (3NTD9pp), EC 3.1.3.6
   3'-GMP + H2O → Guanosine + Phosphate  (periplasm)
   Genes: WP_043525361.1

9. Adenylate kinase (ADK1), EC 2.7.4.3
   AMP + ATP ⇌ 2 ADP  (cytosol)
   Genes: WP_043528206.1 or WP_043531067.1

10. Adentylate kinase (GTP) (ADK3), EC 2.7.4.4
   AMP + GTP ⇌ ADP + GDP  (cytosol)
   Genes: WP_043528206.1 or WP_043531067.1

11. Adenylate cyclase (ADNCYC), EC 4.6.1.1
   ATP → CAMP + Diphosphate  (cytosol)
   Genes: WP_043533062.1 or WP_043533266.1 or (WP_043529326.1 and WP_043533062.1)

12. 3',5'-cyclic-nucleotide phosphodiesterase (PDE1), EC 3.1.4.53
   CAMP + H2O → AMP + H+  (cytosol)
   Genes: WP_043521962.1 or WP_043525213.1 or WP_043532024.1 or WP_083999430.1

13. Ap4A synthetase (AP4AS), EC 2.7.7
   2 ATP + H+ → P1,P4-Bis(5'-adenosyl) tetraphosphate + Diphosphate  (cytosol)
   Genes: WP_043533105.1

14. Ap4A hydrolase (AP4AH), EC 3.6.1.41
   P1,P4-Bis(5'-adenosyl) tetraphosphate + H2O → 2 ADP + 2 H+  (cytosol)
   Genes: WP_043522097.1

15. ATP amine hydrolysis (spontaneous) (ATPHs), EC 3.5.4.18
   ATP + H+ + H2O → ITP + Ammonium  (cytosol)
   Genes: none (spontaneous)

16. Adentylate kinase (ITP) (ADK4)
   AMP + ITP ⇌ ADP + IDP  (cytosol)
   Genes: WP_043528206.1 or WP_043531067.1

17. Nucleoside-triphosphatase (ITP) (NTP10), EC 3.6.1.5
   H2O + ITP → H+ + IDP + Phosphate  (cytosol)
   Genes: WP_083998903.1

18. Nucleoside triphosphate pyrophosphorylase (itp) (NTPP9), EC 3.6.1.8
   H2O + ITP → H+ + IMP + Diphosphate  (cytosol)
   Genes: WP_043521930.1

19. 5'-nucleotidase (IMP) (NTD11), EC 3.1.3.5
   H2O + IMP → Inosine + Phosphate  (cytosol)
   Genes: WP_063958777.1

20. Purine-nucleoside phosphorylase (Inosine) (PUNP5), EC 2.4.2.15
   Inosine + Phosphate ⇌ Hypoxanthine + Alpha-D-Ribose 1-phosphate  (cytosol)
   Genes: WP_043533033.1

21. Hypoxanthine dehydrogenase (HXAND), EC 1.17.1.4
   H2O + Hypoxanthine + Nicotinamide adenine dinucleotide → H+ + Nicotinamide adenine dinucleotide - reduced + Xanthine  (cytosol)
   Genes: WP_043527878.1 or WP_043529494.1 or WP_083998576.1

22. Purine-nucleoside phosphorylase (Xanthosine) (PUNP7), EC 2.4.2.1
   Phosphate + Xanthosine ⇌ Alpha-D-Ribose 1-phosphate + Xanthine  (cytosol)
   Genes: WP_043533033.1

23. Purine-nucleoside phosphorylase (Adenosine) (PUNP1), EC 2.4.2.1
   Adenosine + Phosphate ⇌ Adenine + Alpha-D-Ribose 1-phosphate  (cytosol)
   Genes: WP_043533033.1

24. Adenine deaminase (ADD), EC 3.5.4.2
   Adenine + H+ + H2O → Hypoxanthine + Ammonium  (cytosol)
   Genes: WP_043528265.1

25. Hypoxanthine phosphoribosyltransferase (Hypoxanthine) (HXPRT), EC 2.4.2.8
   Hypoxanthine + 5-Phospho-alpha-D-ribose 1-diphosphate → IMP + Diphosphate  (cytosol)
   Genes: WP_043533076.1

26. Purine-nucleoside phosphorylase (Deoxyinosine) (PUNP6), EC 2.4.2.4
   Deoxyinosine + Phosphate ⇌ 2-Deoxy-D-ribose 1-phosphate + Hypoxanthine  (cytosol)
   Genes: WP_043533033.1

27. Deoxyuridine phosphorylase (DURIPP), EC 2.4.2.4
   Deoxyuridine + Phosphate ⇌ 2-Deoxy-D-ribose 1-phosphate + Uracil  (cytosol)
   Genes: WP_043533033.1

28. Purine-nucleoside phosphorylase (Deoxyadenosine) (PUNP2), EC 2.4.2.1
   Deoxyadenosine + Phosphate ⇌ 2-Deoxy-D-ribose 1-phosphate + Adenine  (cytosol)
   Genes: WP_043533033.1

29. Purine-nucleoside phosphorylase (Deoxyguanosine) (PUNP4), EC 2.4.2.4
   Deoxyguanosine + Phosphate ⇌ 2-Deoxy-D-ribose 1-phosphate + Guanine  (cytosol)
   Genes: WP_043533033.1

30. Thymidine phosphorylase (TMDPP), EC 2.4.2.4
   Phosphate + Thymidine ⇌ 2-Deoxy-D-ribose 1-phosphate + Thymine  (cytosol)
   Genes: WP_043533374.1

31. Guanine deaminase (GUAD), EC 3.5.4.3
   Guanine + H+ + H2O → Ammonium + Xanthine  (cytosol)
   Genes: WP_043524117.1 or WP_043526015.1

32. Xanthine dehydrogenase (XAND), EC 1.17.1.4
   H2O + Nicotinamide adenine dinucleotide + Xanthine → H+ + Nicotinamide adenine dinucleotide - reduced + Urate  (cytosol)
   Genes: WP_043524936.1 or WP_043527878.1 or WP_043529494.1 or WP_083998576.1

33. Guanine phosphoribosyltransferase (GUAPRT), EC 2.4.2.8
   Guanine + 5-Phospho-alpha-D-ribose 1-diphosphate → GMP + Diphosphate  (cytosol)
   Genes: WP_043528574.1

34. Guanylate kinase (GMP:ATP) (GK1), EC 2.7.4.8
   ATP + GMP ⇌ ADP + GDP  (cytosol)
   Genes: WP_083999473.1

35. 5'-nucleotidase (GMP) (NTD9), EC 3.1.3.5
   GMP + H2O → Guanosine + Phosphate  (cytosol)
   Genes: WP_043525361.1 or WP_063958777.1

36. Purine-nucleoside phosphorylase (Guanosine) (PUNP3), EC 2.4.2.15
   Guanosine + Phosphate ⇌ Guanine + Alpha-D-Ribose 1-phosphate  (cytosol)
   Genes: WP_043533033.1

37. Adenine phosphoribosyltransferase (ADPT), EC 2.4.2.8
   Adenine + 5-Phospho-alpha-D-ribose 1-diphosphate → AMP + Diphosphate  (cytosol)
   Genes: WP_043528574.1 or WP_052163822.1

38. Uracil phosphoribosyltransferase (UPPRT), EC 2.4.2.9
   5-Phospho-alpha-D-ribose 1-diphosphate + Uracil → Diphosphate + UMP  (cytosol)
   Genes: WP_043528506.1 or WP_043533384.1

39. 5'-nucleotidase (UMP) (NTD2), EC 3.1.3.5
   H2O + UMP → Phosphate + Uridine  (cytosol)
   Genes: WP_043521552.1 or WP_043525361.1 or WP_063958777.1

40. Uridine kinase  ATPUridine (URIK1), EC 2.7.1.48
   ATP + Uridine → ADP + H+ + UMP  (cytosol)
   Genes: WP_043532331.1

41. UMP kinase (UMPK), EC 2.7.4.4
   ATP + UMP ⇌ ADP + UDP  (cytosol)
   Genes: WP_043528432.1 or WP_043532641.1

42. Uridine kinase (GTP:Uridine) (URIK2), EC 2.7.1.48
   GTP + Uridine → GDP + H+ + UMP  (cytosol)
   Genes: WP_043532331.1

43. Cytosine deaminase (CSND), EC 3.5.4.1
   Cytosine + H+ + H2O → Ammonium + Uracil  (cytosol)
   Genes: WP_043533032.1

44. Cytidylate kinase (CMP) (CYTK1), EC 2.7.4.25
   ATP + CMP ⇌ ADP + CDP  (cytosol)
   Genes: WP_043528432.1

45. Nucleoside-diphosphate kinase (ATP:CDP) (NDPK3), EC 2.7.4.6
   ATP + CDP ⇌ ADP + CTP  (cytosol)
   Genes: WP_043526307.1 or WP_043528206.1 or WP_043532325.1

46. Nucleoside-triphosphatase (CTP) (NTP5), EC 3.6.1.5
   CTP + H2O → CDP + H+ + Phosphate  (cytosol)
   Genes: WP_083998903.1

47. Ribonucleoside-diphosphate reductase (CDP) (RNDR3), EC 1.17.4.1
   CDP + Reduced thioredoxin → DCDP + H2O + Oxidized thioredoxin  (cytosol)
   Genes: WP_043524675.1 or WP_043528860.1 or WP_043533297.1 or (WP_043524192.1 and WP_043524194.1)

48. Cytidylate kinase (dCMP) (CYTK2), EC 2.7.4.25
   ATP + DCMP ⇌ ADP + DCDP  (cytosol)
   Genes: WP_043528432.1

49. Nucleoside-diphosphate kinase (ATP:dCDP) (NDPK7), EC 2.7.4.6
   ATP + DCDP ⇌ ADP + DCTP  (cytosol)
   Genes: WP_043526307.1 or WP_043528206.1 or WP_043532325.1

50. DCTP deaminase (DCTPD), EC 3.5.4.13
   DCTP + H+ + H2O → DUTP + Ammonium  (cytosol)
   Genes: WP_043525753.1

51. DUTP diphosphatase (DUTPDP), EC 3.6.1.23
   DUTP + H2O → DUMP + H+ + Diphosphate  (cytosol)
   Genes: WP_043528912.1

52. 5'-nucleotidase (dUMP) (NTD1), EC 3.1.3.89
   DUMP + H2O → Deoxyuridine + Phosphate  (cytosol)
   Genes: WP_043521552.1 or WP_043524100.1 or WP_043525361.1 or WP_063958777.1

53. Deoxyuridine kinase (ATP:Deoxyuridine) (DURIK1), EC 2.7.1.21
   ATP + Deoxyuridine → ADP + DUMP + H+  (cytosol)
   Genes: WP_043527116.1 or WP_083998584.1

54. Thymidylate synthase (TMDS), EC 2.1.1.45
   DUMP + 5,10-Methylenetetrahydrofolate → 7,8-Dihydrofolate + DTMP  (cytosol)
   Genes: WP_043526382.1 or WP_043527783.1

55. DTMP kinase (DTMPK), EC 2.7.4.9
   ATP + DTMP ⇌ ADP + DTDP  (cytosol)
   Genes: WP_083998515.1

56. Nucleoside-diphosphate kinase (ATP:dTDP) (NDPK4), EC 2.7.4.6
   ATP + DTDP ⇌ ADP + DTTP  (cytosol)
   Genes: WP_043526307.1 or WP_043528206.1 or WP_043532325.1

57. Nucleoside triphosphate pyrophosphorylase (dttp) (NTPP7), EC 3.6.1.19
   DTTP + H2O → DTMP + H+ + Diphosphate  (cytosol)
   Genes: WP_043522128.1

58. 5'-nucleotidase (dTMP) (NTD5), EC 3.1.3.89
   DTMP + H2O → Phosphate + Thymidine  (cytosol)
   Genes: WP_043521552.1 or WP_043524100.1 or WP_043525361.1 or WP_063958777.1

59. Thymidine kinase (ATP:thymidine) (TMDK1), EC 2.7.1.21
   ATP + Thymidine → ADP + DTMP + H+  (cytosol)
   Genes: WP_043527116.1 or WP_083998584.1

60. Nucleoside-diphosphate kinase (ATP:dUDP) (NDPK6), EC 2.7.4.6
   ATP + DUDP ⇌ ADP + DUTP  (cytosol)
   Genes: WP_043526307.1 or WP_043528206.1 or WP_043532325.1

61. Nucleoside triphosphate pyrophosphorylase (dctp) (NTPP3), EC 3.6.1.65
   DCTP + H2O → DCMP + H+ + Diphosphate  (cytosol)
   Genes: WP_043522128.1 or WP_043530033.1 or WP_043531269.1 or WP_043533437.1

62. 5'-nucleotidase (dCMP) (NTD3), EC 3.1.3.89
   DCMP + H2O → Deoxycytidine + Phosphate  (cytosol)
   Genes: WP_043524100.1 or WP_043525361.1 or WP_063958777.1

63. Deoxycytidine deaminase (DCYTD), EC 3.5.4.5
   Deoxycytidine + H+ + H2O → Deoxyuridine + Ammonium  (cytosol)

64. Nucleoside triphosphate pyrophosphorylase (ctp) (NTPP4), EC 3.6.1.8
   CTP + H2O → CMP + H+ + Diphosphate  (cytosol)
   Genes: WP_043522128.1 or WP_043530033.1 or WP_043531269.1 or WP_043533437.1

65. Diguanylate cyclase (DGUNC)
   2 GTP → 2 Diphosphate + Cyclic diguanosine monophosphate  (cytosol)
   Genes: WP_043522848.1 or WP_043523067.1 or WP_043526550.1 or WP_043526682.1 or WP_043528334.1 or WP_043528700.1 or WP_043528997.1 or WP_043529674.1 or WP_052164292.1 or WP_052164666.1 or WP_083998447.1 or WP_083998855.1 or WP_083998933.1 or WP_083999920.1 or WP_084000062.1 or WP_084000129.1

66. GTP diphosphohydrolase (GTPH1), EC 3.6.1.5
   GTP + 2 H2O → GMP + 2 H+ + 2 Phosphate  (cytosol)
   Genes: WP_043528572.1

67. GTP amine hydrolysis (spontaneous) (GTPHs)
   GTP + H+ + H2O → Ammonium + XTP  (cytosol)
   Genes: none (spontaneous)

68. Nucleoside triphosphate pyrophosphorylase (xtp) (NTPP11), EC 3.6.1.66
   H2O + XTP → H+ + Diphosphate + Xanthosine 5'-phosphate  (cytosol)
   Genes: WP_043521930.1

69. 5'-nucleotidase (XMP) (NTD10), EC 3.1.3.5
   H2O + Xanthosine 5'-phosphate → Phosphate + Xanthosine  (cytosol)
   Genes: WP_043525361.1 or WP_063958777.1

70. Guanylate cyclase (GUACYC), EC 4.6.1.2
   GTP → 3',5'-Cyclic GMP + Diphosphate  (cytosol)
   Genes: WP_043533062.1

71. 3',5'-cyclic-nucleotide phosphodiesterase (PDE4), EC 3.1.4.35
   3',5'-Cyclic GMP + H2O → GMP + H+  (cytosol)
   Genes: WP_043525213.1 or WP_043532024.1 or WP_083999430.1

72. Linear diguanylate phosphodiesterase (LDGUNPD)
   H2O + 5-Phosphoguanylyl(3->5)guanosine → 2 GMP + H+  (cytosol)

73. Nucleoside-diphosphate kinase (ATP:GDP) (NDPK1), EC 2.7.4.6
   ATP + GDP ⇌ ADP + GTP  (cytosol)
   Genes: WP_043526307.1 or WP_043528206.1 or WP_043532325.1

74. Nucleoside-diphosphate kinase (ATP:UDP) (NDPK2), EC 2.7.4.6
   ATP + UDP ⇌ ADP + UTP  (cytosol)
   Genes: WP_043526307.1 or WP_043528206.1 or WP_043532325.1

75. Nucleoside triphosphate pyrophosphorylase (utp) (NTPP8), EC 3.6.1.8
   H2O + UTP → H+ + Diphosphate + UMP  (cytosol)
   Genes: WP_043522128.1

76. Ribonucleoside-triphosphate reductase (UTP) (flavodoxin) (RNTR4c)
   UTP + Flavodoxin (reduced) - obsolete → DUTP + H2O + Flavodoxin (oxidized) - obsolete  (cytosol)

77. Nicotinate-nucleotide adenylyltransferase (NNATr), EC 2.7.7.18
   ATP + H+ + Nicotinate D-ribonucleotide ⇌ Deamino-NAD+ + Diphosphate  (cytosol)
   Genes: WP_043526280.1

78. 5'-nucleotidase (XMP) (NTD10pp), EC 3.1.3.5
   H2O + Xanthosine 5'-phosphate → Phosphate + Xanthosine  (periplasm)
   Genes: WP_043522273.1

79. 5'-nucleotidase (UMP) (NTD2pp), EC 3.1.3.5
   H2O + UMP → Phosphate + Uridine  (periplasm)
   Genes: WP_043522273.1

80. 5'-nucleotidase (dCMP) (NTD3pp), EC 3.1.3.89
   DCMP + H2O → Deoxycytidine + Phosphate  (periplasm)
   Genes: WP_043522273.1

81. 5'-nucleotidase (CMP) (NTD4), EC 3.1.3.91
   CMP + H2O → Cytidine + Phosphate  (cytosol)
   Genes: WP_043525361.1 or WP_063958777.1

82. Cytidine deaminase (CYTD), EC 3.5.4.5
   Cytidine + H+ + H2O → Ammonium + Uridine  (cytosol)
   Genes: WP_043533373.1

83. ATP:cytidine 5'-phosphotransferase (CYTDK1), EC 2.7.1.48
   ATP + Cytidine → ADP + CMP + H+  (cytosol)
   Genes: WP_043532331.1

84. Cytidine kinase (GTP) (CYTDK2), EC 2.7.1.48
   Cytidine + GTP → CMP + GDP + H+  (cytosol)
   Genes: WP_043532331.1

85. 5'-nucleotidase (CMP) (NTD4pp), EC 3.1.3.91
   CMP + H2O → Cytidine + Phosphate  (periplasm)
   Genes: WP_043522273.1

86. 5'-nucleotidase (dTMP) (NTD5pp), EC 3.1.3.89
   DTMP + H2O → Phosphate + Thymidine  (periplasm)
   Genes: WP_043522273.1

87. 5'-nucleotidase (dAMP) (NTD6pp), EC 3.1.3.89
   DAMP + H2O → Deoxyadenosine + Phosphate  (periplasm)
   Genes: WP_043522273.1

88. 5'-nucleotidase (AMP) (NTD7), EC 3.1.3.5
   AMP + H2O → Adenosine + Phosphate  (cytosol)
   Genes: WP_043525361.1 or WP_063958777.1

89. Adenosine deaminase (ADA), EC 3.5.4.4
   Adenosine + H+ + H2O → Inosine + Ammonium  (cytosol)
   Genes: WP_043526098.1 or WP_043533377.1

90. Adenosine kinase (ADNK1), EC 2.7.1.74
   Adenosine + ATP → ADP + AMP + H+  (cytosol)
   Genes: WP_043525494.1 or WP_043528206.1 or WP_043531067.1

91. 5'-nucleotidase (AMP) (NTD7pp), EC 3.1.3.5
   AMP + H2O → Adenosine + Phosphate  (periplasm)
   Genes: WP_043522273.1

92. 5'-nucleotidase (dGMP) (NTD8pp), EC 3.1.3.89
   DGMP + H2O → Deoxyguanosine + Phosphate  (periplasm)
   Genes: WP_043522273.1

93. 5'-nucleotidase (GMP) (NTD9pp), EC 3.1.3.5
   GMP + H2O → Guanosine + Phosphate  (periplasm)
   Genes: WP_043522273.1

94. Nucleoside-triphosphatase (GTP) (NTP3), EC 3.6.5.6
   GTP + H2O → GDP + H+ + Phosphate  (cytosol)
   Genes: WP_083998903.1

95. Nucleoside triphosphate pyrophosphorylase (gtp) (NTPP2), EC 3.6.1.8
   GTP + H2O → GMP + H+ + Diphosphate  (cytosol)
   Genes: WP_043522128.1 or WP_043530964.1

96. Nucleoside triphosphate pyrophosphorylase (atp) (NTPP6), EC 3.6.1.8
   ATP + H2O → AMP + H+ + Diphosphate  (cytosol)
   Genes: WP_043522128.1

97. Nucleoside triphosphate tripolyhydrolase (NTPTP2)
   GTP + H2O → Guanosine + Inorganic triphosphate  (cytosol)
   Genes: WP_043526336.1

98. Ribonucleoside-diphosphate reductase (ADP) (RNDR1), EC 1.17.4.1
   ADP + Reduced thioredoxin → DADP + H2O + Oxidized thioredoxin  (cytosol)
   Genes: WP_043524675.1 or WP_043528860.1 or WP_043533297.1 or (WP_043524192.1 and WP_043524194.1)

99. Deoxyadenylate kinase (DADK), EC 2.7.4.3
   ATP + DAMP ⇌ ADP + DADP  (cytosol)
   Genes: WP_043528206.1 or WP_043529653.1 or WP_043531067.1

100. Nucleoside-diphosphate kinase (ATP:dADP) (NDPK8), EC 2.7.4.6
   ATP + DADP ⇌ ADP + DATP  (cytosol)
   Genes: WP_043526307.1 or WP_043528206.1 or WP_043532325.1

101. DATP amine hydrolysis (spontaneous) (DATPHs)
   DATP + H+ + H2O → DITP + Ammonium  (cytosol)
   Genes: none (spontaneous)

102. Nucleoside triphosphate pyrophosphorylase (ditp) (NTPP10), EC 3.6.1.66
   DITP + H2O → DIMP + H+ + Diphosphate  (cytosol)
   Genes: WP_043521930.1

103. 5'-nucleotidase (dIMP) (NTD12)
   DIMP + H2O → Deoxyinosine + Phosphate  (cytosol)
   Genes: WP_043524100.1 or WP_063958777.1

104. Nucleoside triphosphate pyrophosphorylase (datp) (NTPP5), EC 3.6.1.19
   DATP + H2O → DAMP + H+ + Diphosphate  (cytosol)
   Genes: WP_043522128.1 or WP_052163111.1 or WP_084000157.1

105. 5'-nucleotidase (dAMP) (NTD6), EC 3.1.3.89
   DAMP + H2O → Deoxyadenosine + Phosphate  (cytosol)
   Genes: WP_043524100.1 or WP_043525361.1 or WP_063958777.1

106. Deoxyadenosine deaminase (DADA), EC 3.5.4.4
   Deoxyadenosine + H+ + H2O → Deoxyinosine + Ammonium  (cytosol)
   Genes: WP_043526098.1

107. Ribonucleoside-diphosphate reductase (GDP) (RNDR2), EC 1.17.4.1
   GDP + Reduced thioredoxin → DGDP + H2O + Oxidized thioredoxin  (cytosol)
   Genes: WP_043524675.1 or WP_043528860.1 or WP_043533297.1 or (WP_043524192.1 and WP_043524194.1)

108. Deoxyguanylate kinase (dGMP:ATP) (DGK1), EC 2.7.4.8
   ATP + DGMP ⇌ ADP + DGDP  (cytosol)
   Genes: WP_083999473.1

109. Nucleoside-diphosphate kinase (ATP:dGDP) (NDPK5), EC 2.7.4.6
   ATP + DGDP ⇌ ADP + DGTP  (cytosol)
   Genes: WP_043526307.1 or WP_043528206.1 or WP_043532325.1

110. Nucleoside triphosphate pyrophosphorylase (dgtp) (NTPP1), EC 3.6.1.19
   DGTP + H2O → DGMP + H+ + Diphosphate  (cytosol)
   Genes: WP_043522128.1 or WP_043530964.1

111. 5'-nucleotidase (dGMP) (NTD8), EC 3.1.3.89
   DGMP + H2O → Deoxyguanosine + Phosphate  (cytosol)
   Genes: WP_043524100.1 or WP_043525361.1 or WP_063958777.1

112. Nucleoside triphosphate tripolyhydrolase (NTPTP1), EC 3.1.5.1
   DGTP + H2O → Deoxyguanosine + Inorganic triphosphate  (cytosol)
   Genes: WP_043526336.1

113. Ribonucleoside-diphosphate reductase (UDP) (RNDR4), EC 1.17.4.1
   Reduced thioredoxin + UDP → DUDP + H2O + Oxidized thioredoxin  (cytosol)
   Genes: WP_043524675.1 or WP_043528860.1 or WP_043533297.1 or (WP_043524192.1 and WP_043524194.1)